Proteasomal Pup-dependent pathway in Corynebacterium pollutisoli

Class: Protein degradation. Proteins placed by automatic annotation (unreviewed entries).

Other members. Genes: pafA (SAMN06295981_1835, A0A1X7JQM2), pup (SAMN06295981_1836, A0A1X7JQU8)
